Multi-process regulation > phosphatidylinositol and inositol phosphate system > degradation > 5-phosphatase activities > type-II inositol-polyphosphate 5-phosphatase
Setaria viridis, MapMan bin assignment (PLAZA 5.0)

Identifier: 27.5.2.4.2
Parent bin: Multi-process regulation > phosphatidylinositol and inositol phosphate system > degradation > 5-phosphatase activities

Genes assigned to this bin (3):
- LOC117860623 (type II inositol polyphosphate 5-phosphatase 15)
- LOC117842980 (type I inositol polyphosphate 5-phosphatase 13)
- LOC117851352 (type II inositol polyphosphate 5-phosphatase 15)
